A KEGG organism pathway
Organism: Malacoplasma penetrans (Prokaryotes > Bacteria > Mycoplasmatota > Malacoplasma)
Projected from a reference pathway through KEGG orthologs, so not all of it need apply to this organism.

Reaction sequence 1 (genes listed for only part of it)
Step 1: L-Glutamine => Carbamoyl phosphate. Reaction R00575. No gene is listed for this step.
Step 2: Carbamoyl phosphate => N-Carbamoyl-L-aspartate. Carbamoyl phosphate + L-Aspartate <=> Orthophosphate + N-Carbamoyl-L-aspartate (R01397, EC 2.1.3.2). Catalysed by aspartate carbamoyltransferase catalytic subunit: MYPE7890.
Step 3: N-Carbamoyl-L-aspartate <=> (S)-Dihydroorotate. (S)-Dihydroorotate + H2O <=> N-Carbamoyl-L-aspartate (R01993, EC 3.5.2.3). Catalysed by dihydroorotase: MYPE7880, MYPE3870.
Step 4: (S)-Dihydroorotate <=> Orotate. (S)-Dihydroorotate + NAD+ <=> Orotate + H+ + NADH (R01869, EC 1.3.1.14). Catalysed by dihydroorotate dehydrogenase electron transfer subunit: MYPE7870; dihydroorotate dehydrogenase (NAD+) catalytic subunit: MYPE7860.
Step 5: Orotate + 5-Phospho-alpha-D-ribose 1-diphosphate <=> Orotidine 5'-phosphate. Orotidine 5'-phosphate + Diphosphate <=> Orotate + 5-Phospho-alpha-D-ribose 1-diphosphate (R01870, EC 2.4.2.10). Catalysed by orotate phosphoribosyltransferase: MYPE7840.
Step 6: Orotidine 5'-phosphate => UMP. Orotidine 5'-phosphate <=> UMP + CO2 (R00965, EC 4.1.1.23). Catalysed by orotidine-5'-phosphate decarboxylase: MYPE7850.

Reaction sequence 2 (genes listed for only part of it)
Step 1: UDP => dUDP. dUDP + Thioredoxin disulfide + H2O <=> Thioredoxin + UDP (R02018, EC 1.17.4.1). Catalysed by ribonucleoside-diphosphate reductase alpha chain: MYPE850; ribonucleoside-diphosphate reductase beta chain: MYPE870.
Step 2: dUDP <=> dUTP. Reaction R02331. No gene is listed for this step.
Step 3: dUTP => dUMP. dUTP + H2O <=> dUMP + Diphosphate (R02100, EC 3.6.1.23). Catalysed by dUTP diphosphatase: MYPE1000.
Step 4: dUMP => dTMP. dUMP + 5,10-Methylenetetrahydrofolate <=> Dihydrofolate + dTMP (R02101, EC 2.1.1.45). Catalysed by thymidylate synthase: MYPE6870.
Step 5: dTMP => dTDP. ATP + dTMP <=> ADP + dTDP (R02094, EC 2.7.4.9). Catalysed by dTMP kinase: MYPE8140.
Step 6: dTDP <=> dTTP. Reaction R02093. No gene is listed for this step.

Reaction sequence 3 (genes listed for only part of it)
Step 1: UMP <=> UDP. ATP + UMP <=> ADP + UDP (R00158, EC 2.7.4.22). Catalysed by uridylate kinase: MYPE9570.
Step 2: UDP <=> UTP. Reaction R00156. No gene is listed for this step.
Step 3: UTP => CTP. ATP + UTP + Ammonia <=> ADP + Orthophosphate + CTP (R00571, EC 6.3.4.2). Catalysed by CTP synthase: MYPE520. Alternatively: ATP + UTP + L-Glutamine + H2O <=> ADP + Orthophosphate + CTP + L-Glutamate (R00573, EC 6.3.4.2). Catalysed by CTP synthase: MYPE520.
Step 4: CTP <=> CDP. Reaction R00570. No gene is listed for this step.

Further reactions
* Uracil => UMP. UMP + Diphosphate <=> Uracil + 5-Phospho-alpha-D-ribose 1-diphosphate (R00966, EC 2.4.2.9). Catalysed by uracil phosphoribosyltransferase: MYPE10300; pyrimidine operon attenuation protein / uracil phosphoribosyltransferase: MYPE7900.
* dUMP => dUDP. ATP + dUMP <=> ADP + dUDP (R02098, EC 2.7.4.9). Catalysed by dTMP kinase: MYPE8140.
* Deoxyuridine => dUMP. ATP + Deoxyuridine <=> ADP + dUMP (R02099, EC 2.7.1.21). Catalysed by thymidine kinase: MYPE10320.
* Deoxyuridine <=> Uracil. Deoxyuridine + Orthophosphate <=> Uracil + 2-Deoxy-D-ribose 1-phosphate (R02484, EC 2.4.2.4). Catalysed by thymidine phosphorylase: MYPE1050.
* Thymidine => dTMP. ATP + Thymidine <=> ADP + dTMP (R01567, EC 2.7.1.21). Catalysed by thymidine kinase: MYPE10320.
* Thymidine <=> Thymine + 2-Deoxy-D-ribose 1-phosphate. Thymidine + Orthophosphate <=> Thymine + 2-Deoxy-D-ribose 1-phosphate (R01570, EC 2.4.2.4). Catalysed by thymidine phosphorylase: MYPE1050.
* UTP => dUTP. UTP + Formate <=> dUTP + CO2 + H2O (R11635, EC 1.1.98.6). Catalysed by ribonucleoside-triphosphate reductase (formate): MYPE4960.
* CMP <=> CDP. ATP + CMP <=> ADP + CDP (R00512, EC 2.7.4.25). Catalysed by CMP/dCMP kinase: MYPE2280.
* CDP => dCDP. dCDP + Thioredoxin disulfide + H2O <=> Thioredoxin + CDP (R02024, EC 1.17.4.1). Catalysed by ribonucleoside-diphosphate reductase alpha chain: MYPE850; ribonucleoside-diphosphate reductase beta chain: MYPE870.
* dCMP <=> dCDP. ATP + dCMP <=> ADP + dCDP (R01665, EC 2.7.4.25). Catalysed by CMP/dCMP kinase: MYPE2280.
* Deoxycytidine => Deoxyuridine. Deoxycytidine + H2O <=> Deoxyuridine + Ammonia (R02485, EC 3.5.4.5). Catalysed by cytidine deaminase: MYPE1060.
* Cytidine => Uridine. Cytidine + H2O <=> Uridine + Ammonia (R01878, EC 3.5.4.5). Catalysed by cytidine deaminase: MYPE1060.
* CTP => dCTP. CTP + Formate <=> dCTP + CO2 + H2O (R11636, EC 1.1.98.6). Catalysed by ribonucleoside-triphosphate reductase (formate): MYPE4960.
* 2',3'-Cyclic UMP => 3'-UMP. 2',3'-Cyclic UMP + H2O <=> 3'-UMP (R03538, EC 3.1.4.16). Catalysed by 2',3'-cyclic-nucleotide 2'-phosphodiesterase: MYPE8900.
* 2',3'-Cyclic CMP => 3'-CMP. 2',3'-Cyclic CMP + H2O <=> 3'-CMP (R03929, EC 3.1.4.16). Catalysed by 2',3'-cyclic-nucleotide 2'-phosphodiesterase: MYPE8900.

Name of this pathway: Pyrimidine metabolism - Malacoplasma penetrans
KEGG pathway mpe00240
Class: Metabolism > Nucleotide metabolism
